Organism: Sulfurifustis variabilis skN76, genome GCF_002355415.1 (Gammaproteobacteria); 13 of 16 orthologous groups of one pathway present.

- GltA, Citrate synthase (COG0372; EC 2.3.3.16): SVA_RS06680 (WP_096460498.1, 377 aa), SVA_RS11635 (WP_096461380.1, 431 aa)
- AcnA, Aconitase A (COG1048; EC 4.2.1.3): SVA_RS12535 (WP_096461545.1, 974 aa), SVA_RS16580 (WP_169924151.1, 764 aa)
- Icd, Isocitrate dehydrogenase (COG0538; EC 1.1.1.42): SVA_RS11085 (WP_096461282.1, 444 aa)
- LeuB, Isocitrate dehydrogenase (COG0473; EC 1.1.1.42): SVA_RS01565 (WP_096462781.1, 349 aa), SVA_RS06265 (WP_096460382.1, 362 aa)
- SucA, 2-oxoglutarate dehydrogenase complex, dehydrogenase (E1) component (COG0567; EC 1.2.4.2): SVA_RS00160 (WP_096457065.1, 948 aa)
- SucD, Succinyl-CoA synthetase, alpha subunit (COG0074; EC 6.2.1.5): SVA_RS11005 (WP_096461266.1, 290 aa)
- SucC, Succinyl-CoA synthetase, beta subunit (COG0045; EC 6.2.1.5): SVA_RS11010 (WP_096461267.1, 386 aa)
- SdhA, Succinate dehydrogenase, flavoprotein subunit (COG1053; EC 1.3.5.1): SVA_RS08100 (WP_096460755.1, 588 aa), SVA_RS09085 (WP_096460923.1, 580 aa), SVA_RS12845 (WP_096461600.1, 629 aa), SVA_RS17500 (WP_197703273.1, 626 aa)
- SdhB/FrdB, Succinate dehydrogenase, Fe-S protein subunit (COG0479; EC 1.3.5.1): SVA_RS08105 (WP_096460756.1, 231 aa), SVA_RS09040 (WP_197703438.1, 245 aa)
- TtdA, Fumarate hydratase class I, N-terminal domain (COG1951; EC 4.2.1.2): SVA_RS09075 (WP_096460921.1, 291 aa)
- FumA, Fumarate hydratase class I, C-terminal domain (COG1838; EC 4.2.1.2): SVA_RS09080 (WP_096460922.1, 203 aa)
- Mdh, Malate dehydrogenase (COG0039; EC 1.1.1.37): SVA_RS18935 (WP_096462694.1, 308 aa)
- AllD, Malate dehydrogenase (COG2055; EC 1.1.1.37): SVA_RS09095 (WP_096460925.1, 334 aa), SVA_RS09840 (WP_169924047.1, 354 aa)
Not found in this genome: AcnB (COG1049), IcdM (COG2838), FumC (COG0114)

Pathway or system: TCA cycle.
